# Teichoic acid biosynthesis - Nocardia yamanashiensis
KEGG pathway nya00552
Organism: Nocardia yamanashiensis (Prokaryotes > Bacteria > Actinomycetota > Nocardia)
Derived from the reference map by orthology, which does not show that the pathway is active here.
Class: Metabolism > Glycan biosynthesis and metabolism

Reactions
- di-trans,poly-cis-Undecaprenyl diphosphate => di-trans,poly-cis-Undecaprenyl phosphate. di-trans,poly-cis-Undecaprenyl diphosphate + H2O <=> di-trans,poly-cis-Undecaprenyl phosphate + Orthophosphate (R05627, EC 3.6.1.27). Catalysed by undecaprenyl-diphosphatase: LTV02_11280, LTV02_15550.
- UDP-N-acetyl-D-glucosamine + di-trans,poly-cis-Undecaprenyl phosphate => N-Acetyl-alpha-D-glucosaminyl-diphospho-ditrans,octacis-undecaprenol. UDP-N-acetyl-D-glucosamine + di-trans,poly-cis-Undecaprenyl phosphate <=> N-Acetyl-alpha-D-glucosaminyl-diphospho-ditrans,octacis-undecaprenol + UMP (R12859, EC 2.7.8.33). Catalysed by UDP-GlcNAc:undecaprenyl-phosphate/decaprenyl-phosphate GlcNAc-1-phosphate transferase: LTV02_25365.
